LPS core biosynthesis in Planctopirus limnophila DSM 3776

Class: Bacterial outer membrane biogenesis. Proteins placed by automatic annotation (unreviewed entries).

Member: lipid IVA 3-deoxy-D-manno-octulosonic acid transferase (EC 2.4.99.12). Genes: Plim_2366 (D5SP48)
  lipid IVA (E. coli) + CMP-3-deoxy-beta-D-manno-octulosonate = alpha-Kdo-(2->6)-lipid IVA (E. coli) + CMP + H(+) [RHEA:28066]
